Glycine, serine and threonine metabolism in Yersinia canariae
Subsystem of 2607663.3 (emmamglass/ProbioticsAndWomensHealth), a genome-scale metabolic model of Yersinia canariae. It holds 35 reactions and 47 genes.
The model file names no subsystems; reactions are grouped by the subsystem or pathway that their identifiers have in BiGG, VMH, KEGG or MetaCyc, so a group may be only a fragment of its pathway.
The model names genes by KEGG entries, such as yca:F0T03_19930. These are probably homologs, not this organism's own genes.

reaction | equation | compartment | EC | gene rule | PMID
Aspartate Kinase | L-Aspartate + ATP <=> 4-Phospho-L-aspartate + ADP | cytosol | 2.7.2.4 | yca:F0T03_19930 or yca:F0T03_00575 or yca:F0T03_03590 | -
Aspartate-Semialdehyde Dehydrogenase | NADPH + H+ + 4-Phospho-L-aspartate <=> L-Aspartate4-semialdehyde + NADP + Phosphate | cytosol | 1.2.1.11 | pgb:H744_2c2795 or kci:CKCE_0405 or yel:LC20_00228 | -
Homoserine Dehydrogenase | NAD + L-Homoserine <=> NADH + H+ + L-Aspartate4-semialdehyde | cytosol | 1.1.1.3 | yca:F0T03_00575 or yca:F0T03_03590 | -
Homoserine Dehydrogenase | NADP + L-Homoserine <=> NADPH + H+ + L-Aspartate4-semialdehyde | cytosol | 1.1.1.3 | yca:F0T03_00575 or yca:F0T03_03590 | -
Phosphoglycerate Dehydrogenase | NAD + 3-Phosphoglycerate <=> 3-Phosphonooxypyruvate + NADH + H+ | cytosol | 1.1.1.95 | yca:F0T03_17605 or daq:DAQ1742_03345 | -
3Php Transaminase | 2-Oxoglutarate + phosphoserine <=> L-Glutamate + 3-Phosphonooxypyruvate | cytosol | 2.6.1.52 | yca:F0T03_08510 | -
Glycine Transaminase | L-Glutamate + Glyoxalate <=> 2-Oxoglutarate + Glycine | cytosol | 2.6.1.4, 2.6.1.44 | ade:Adeh_2994 | -
5,10-Methylenetetrahydrofolate:glycine hydroxymethyltransferase | L-Serine + Tetrahydrofolate <=> Glycine + 5-10-Methylenetetrahydrofolate + H2O | cytosol | 2.1.2.1 | aji:C0Z10_10315 or yca:F0T03_05705 | -
Glycine-Cleavage Complex (Lipoylprotein), Mitochondrial | Lipoylprotein + Glycine + H+ <=> S-Aminomethyldihydrolipoylprotein + CO2 | cytosol | 1.4.4.2 | yca:F0T03_17550 | -
S-Aminomethyldihydrolipoylprotein:(6S)-Tetrahydrofolate Aminomethyltransferase (Ammonia-Forming) | Tetrahydrofolate + S-Aminomethyldihydrolipoylprotein <=> Dihydrolipolprotein + NH3 + 5-10-Methylenetetrahydrofolate | cytosol | 2.1.2.10 | thaa:CFI11_06690 or hmu:Hmuk_0266 or yca:F0T03_17560 | -
dihydrolipoylprotein:NAD+ oxidoreductase | NAD + Dihydrolipolprotein <=> NADH + H+ + Lipoylprotein | cytosol | 1.8.1.4 | yca:F0T03_00645 or yca:F0T03_04095 | -
Serine--Glyoxylate Aminotransferase | Glyoxalate + L-Serine <=> Hydroxypyruvate + Glycine | cytosol | 2.6.1.45 | ade:Adeh_2994 | -
Rxn0-5234.M.Chlamyexp.L-Allo-Threonine | L-Allothreonine <=> Glycine + Acetaldehyde | cytosol | 4.1.2.48, 4.1.2.49, 4.1.2.5 | yca:F0T03_08355 | -
Threonine Aldolase | L-Threonine <=> Glycine + Acetaldehyde | cytosol | 4.1.2.5 | yca:F0T03_08355 | -
Acetyl-Coa:Glycine C-Acetyltransferase | Acetyl-CoA + Glycine <=> CoA + L-2-Amino-acetoacetate | cytosol | 2.3.1.29 | yca:F0T03_00375 | -
L-Threonine:NAD+ oxidoreductase | L-Threonine + NAD <=> L-2-Amino-acetoacetate + NADH + H+ | cytosol | 1.1.1.103 | dwd:DSCW_44020 or yca:F0T03_00380 | -
Serine--Pyruvate Aminotransferase | Pyruvate + L-Serine <=> L-Alanine + Hydroxypyruvate | cytosol | 2.6.1.51 | ade:Adeh_2994 | -
D-Glycerate Dehydrogenase | NADP + Glycerate <=> NADPH + H+ + Hydroxypyruvate | cytosol | 1.1.1.79, 1.1.1.81 | yca:F0T03_11885 or yca:F0T03_07755 or yca:F0T03_21575 | -
D-Glycerate Dehydrogenase | NAD + Glycerate <=> NADH + H+ + Hydroxypyruvate | cytosol | 1.1.1.26, 1.1.1.29, 1.1.1.81 | yca:F0T03_11885 or yca:F0T03_07755 or yca:F0T03_21575 | -
ATP:L-homoserine O-phosphotransferase | L-Homoserine + ATP => O-Phospho-L-homoserine + ADP + H+ | cytosol | 2.7.1.39 | yca:F0T03_03595 | -
O-Phospho-L-homoserine phospho-lyase (adding water) | H2O + O-Phospho-L-homoserine => Phosphate + L-Threonine | cytosol | 4.2.3.1, 4.2.99.2 | cff:CFF8240_1082 or yca:F0T03_03600 | -
L-serine dehydratase | L-Threonine => NH3 + 2-Oxobutyrate | cytosol | 4.3.1.19 | yca:F0T03_00790 or yca:F0T03_21620 or sus:Acid_7506 | -
L-O-Phosphoserine phosphohydrolase | phosphoserine + H2O => Phosphate + L-Serine | cytosol | 3.1.3.3 | ykr:CH54_1863 | -
L-Serine Ammonia-Lyase | L-Serine => NH3 + Pyruvate | cytosol | 4.2.1.13, 4.3.1.17, 4.3.1.19 | yca:F0T03_08230 or yca:F0T03_00790 or yca:F0T03_09540 or yca:F0T03_21620 or sus:Acid_7506 | -
L-Serine Hydro-Lyase (Adding Hydrogen Sulfide, L-Cysteine-Forming) | L-Serine + H+ + H2S <=> H2O + L-Cysteine | cytosol | 4.2.1.22 | yca:F0T03_08220 | -
CYSTATHIONINE-BETA-SYNTHASE-RXN | L-Serine + Homocysteine <=> H2O + (2R)-2-azaniumyl-4-{[(2R)-2-azaniumyl-2-carboxylatoethyl]sulfanyl}butanoate | cytosol | 4.2.1.22 | yca:F0T03_08220 | -
Tryptophan Synthase | L-Serine + Indoleglycerol phosphate <=> H2O + L-Tryptophan + Glyceraldehyde3-phosphate | cytosol | 4.2.1.20 | yca:F0T03_11305 or yca:F0T03_11300 | -
Cdp-Diacylglycerol:L-Serine 3-Phosphatidyltransferase | L-Serine + CDP-diacylglycerol <=> CMP + H+ + ps_BS | cytosol | 2.7.8.8 | yca:F0T03_16840 | -
Creatine amidinohydrolase | Creatine + H2O => Urea + Sarcosine | cytosol | 3.5.3.3 | djj:COP05_06865 or mamo:A6B35_32655 | -
SARCOX-RXN | Sarcosine + H2O + O2 => Formaldehyde + H2O2 + Glycine | cytosol | 1.5.3.1 | lpav:PLANPX_2201 | -
R09800 | Ectoine + H2O <=> (2S)-2-acetamido-4-aminobutanoate | cytosol | 3.5.4.44 | hel:HELO_3665 or hli:HLI_13335 | -
N2-acetyl-L-2,4-diaminobutanoate amidohydrolase | H2O + (2S)-2-acetamido-4-aminobutanoate <=> L-2,4-Diaminobutyrate + Acetate | cytosol | 3.5.1.-, 3.5.1.125 | daa:AKL17_0185 | -
Cystathionine gamma-lyase | Cystathionine + H2O => NH3 + L-Cysteine + 2-Oxobutyrate | cytosol | 4.4.1.1 | yca:F0T03_08215 | -
Aminoacetone:Oxygen Oxidoreductase(Deaminating) | Aminoacetone + H2O + O2 => NH3 + H2O2 + 2-Oxopropanal | cytosol | 1.4.3.21, 1.4.3.4 | plz:S4054249_24975 | -
D-Serine Ammonia-Lyase | D-Serine => NH3 + Pyruvate | cytosol | 4.3.1.18 | yca:F0T03_04610 | -

Genes: aji:C0Z10_10315, yca:F0T03_05705, dwd:DSCW_44020, yca:F0T03_00380, yca:F0T03_17550, yca:F0T03_19930, yca:F0T03_00575, yca:F0T03_03590, lpav:PLANPX_2201, thaa:CFI11_06690, hmu:Hmuk_0266, yca:F0T03_17560, yca:F0T03_17605, daq:DAQ1742_03345, pgb:H744_2c2795, kci:CKCE_0405, yel:LC20_00228, yca:F0T03_08230, yca:F0T03_00790, yca:F0T03_09540, yca:F0T03_21620, sus:Acid_7506, yca:F0T03_03595, ykr:CH54_1863, ade:Adeh_2994, yca:F0T03_08355, yca:F0T03_08220, yca:F0T03_00645, yca:F0T03_04095, cff:CFF8240_1082, yca:F0T03_03600, yca:F0T03_11885, yca:F0T03_07755, yca:F0T03_21575, djj:COP05_06865, mamo:A6B35_32655, hel:HELO_3665, hli:HLI_13335, daa:AKL17_0185, yca:F0T03_08215, plz:S4054249_24975, yca:F0T03_11305, yca:F0T03_11300, yca:F0T03_00375, yca:F0T03_04610, yca:F0T03_08510, yca:F0T03_16840